Biosynthesis of various plant secondary metabolites - Cyanobacterium stanieri
KEGG pathway csn00999
Organism: Cyanobacterium stanieri (Prokaryotes > Bacteria > Cyanobacteriota > Cyanobacterium)
Projected from a reference pathway through KEGG orthologs, so not all of it need apply to this organism.
Class: Metabolism > Biosynthesis of other secondary metabolites

## Reactions
- L-Methionine => S-Adenosyl-L-methionine. Orthophosphate + Diphosphate + S-Adenosyl-L-methionine <=> ATP + L-Methionine + H2O (R00177, EC 2.5.1.6). Catalysed by S-adenosylmethionine synthetase: Cyast_0886.
- cis-beta-D-Glucosyl-2-hydroxycinnamate => cis-2-Hydroxycinnamate. cis-beta-D-Glucosyl-2-hydroxycinnamate + H2O <=> cis-2-Hydroxycinnamate + D-Glucose (R04998, EC 3.2.1.21). Catalysed by beta-glucosidase: Cyast_0331.
